Inositol phosphate metabolism - Haloimpatiens lingqiaonensis
KEGG pathway hlq00562
Organism: Haloimpatiens lingqiaonensis (Prokaryotes > Bacteria > Clostridia > Haloimpatiens)
Projected from a reference pathway through KEGG orthologs, so not all of it need apply to this organism.
Only part of this genome's gene assignments is listed here.
Class: Metabolism > Carbohydrate metabolism

[Reactions]
  Glycerone phosphate => D-Glyceraldehyde 3-phosphate. D-Glyceraldehyde 3-phosphate <=> Glycerone phosphate (R01015, EC 5.3.1.1). Catalysed by triosephosphate isomerase (TIM): tpiA (ACHF1L_12430).
